# Pantothenate and CoA biosynthesis - Aquicella siphonis
KEGG pathway asip00770
Organism: Aquicella siphonis (Prokaryotes > Bacteria > other Gammaproteobacteria > Aquicella)
The steps and any description are KEGG's general ones. This genome's genes are matched to them by orthology.
Class: Metabolism > Metabolism of cofactors and vitamins

Coenzyme A biosynthesis, pantothenate => CoA (module M00120, complete in this genome):
1. Pantothenate => D-4'-Phosphopantothenate. ATP + Pantothenate <=> ADP + D-4'-Phosphopantothenate (R03018, EC 2.7.1.33). Catalysed by type III pantothenate kinase: coaX (AQUSIP_17560).
2. D-4'-Phosphopantothenate => (R)-4'-Phosphopantothenoyl-L-cysteine. CTP + D-4'-Phosphopantothenate + L-Cysteine <=> CMP + Diphosphate + (R)-4'-Phosphopantothenoyl-L-cysteine (R04231, EC 6.3.2.5). Catalysed by phosphopantothenoylcysteine decarboxylase / phosphopantothenate---cysteine ligase: coaBC (AQUSIP_01740).
3. (R)-4'-Phosphopantothenoyl-L-cysteine => Pantetheine 4'-phosphate. (R)-4'-Phosphopantothenoyl-L-cysteine <=> Pantetheine 4'-phosphate + CO2 (R03269, EC 4.1.1.36). Catalysed by phosphopantothenoylcysteine decarboxylase / phosphopantothenate---cysteine ligase: coaBC.
4. Pantetheine 4'-phosphate <=> Dephospho-CoA. ATP + Pantetheine 4'-phosphate <=> Diphosphate + Dephospho-CoA (R03035, EC 2.7.7.3). Catalysed by pantetheine-phosphate adenylyltransferase: coaD (AQUSIP_03220).
5. Dephospho-CoA => CoA. ATP + Dephospho-CoA <=> ADP + CoA (R00130, EC 2.7.1.24). Catalysed by dephospho-CoA kinase: coaE (AQUSIP_06270).

Pantothenate biosynthesis, valine/L-aspartate => pantothenate (module M00119, partly present):
1. L-Valine <=> 3-Methyl-2-oxobutanoic acid. Reaction R01214. No gene is listed for this step.
2. 3-Methyl-2-oxobutanoic acid => 2-Dehydropantoate. 5,10-Methylenetetrahydrofolate + 3-Methyl-2-oxobutanoic acid + H2O <=> Tetrahydrofolate + 2-Dehydropantoate (R01226, EC 2.1.2.11). Catalysed by 3-methyl-2-oxobutanoate hydroxymethyltransferase: panB (AQUSIP_17590).
3. 2-Dehydropantoate <=> (R)-Pantoate. (R)-Pantoate + NADP+ <=> 2-Dehydropantoate + NADPH + H+ (R02472, EC 1.1.1.169). Catalysed by 2-dehydropantoate 2-reductase: AQUSIP_17600.
4. New starting compound: L-Aspartate => beta-Alanine. L-Aspartate <=> beta-Alanine + CO2 (R00489, EC 4.1.1.11). Catalysed by aspartate 1-decarboxylase: panD (AQUSIP_17570).
5. (R)-Pantoate + beta-Alanine => Pantothenate. ATP + (R)-Pantoate + beta-Alanine <=> AMP + Diphosphate + Pantothenate (R02473, EC 6.3.2.1). Catalysed by pantoate--beta-alanine ligase: panC (AQUSIP_17580).

Further reactions:
  3-Aminopropanal => beta-Alanine. 3-Aminopropanal + NAD+ + H2O <=> beta-Alanine + NADH + H+ (R00904, EC 1.2.1.3). Catalysed by aldehyde dehydrogenase (NAD+): alkH (AQUSIP_26300).
  CoA + Apo-[acyl-carrier protein] => Acyl-carrier protein + Adenosine 3',5'-bisphosphate. CoA + Apo-[acyl-carrier protein] <=> Adenosine 3',5'-bisphosphate + Acyl-carrier protein (R01625, EC 2.7.8.-). Catalysed by 4'-phosphopantetheinyl transferase: sfp (AQUSIP_25980).
  Pantetheine => Pantetheine 4'-phosphate. ATP + Pantetheine <=> ADP + Pantetheine 4'-phosphate (R02971, EC 2.7.1.33). Catalysed by type III pantothenate kinase: coaX.
  N-((R)-Pantothenoyl)-L-cysteine => (R)-4'-Phosphopantothenoyl-L-cysteine. ATP + N-((R)-Pantothenoyl)-L-cysteine <=> ADP + (R)-4'-Phosphopantothenoyl-L-cysteine (R04391, EC 2.7.1.33). Catalysed by type III pantothenate kinase: coaX.

Modules complete in this genome:
  Coenzyme A biosynthesis, pantothenate => CoA (M00120)
